Histidine metabolism in Vibrio tasmaniensis LGP32
Subsystem of EMBL GEMs Vibrio tasmaniensis LGP32, a genome-scale metabolic model of Vibrio tasmaniensis LGP32. It holds 14 reactions and 15 genes.
The model file names no subsystems; reactions are grouped by the subsystem or pathway that their identifiers have in BiGG, VMH, KEGG or MetaCyc, so a group may be only a fragment of its pathway.

- ATP + Alpha-D-Ribose 5-phosphate <-> AMP + H+ + 5-Phospho-alpha-D-ribose 1-diphosphate in the cytosol. Phosphoribosylpyrophosphate synthetase (EC 2.7.6.1), encoded by OCV30_RS04045.
- ATP + 5-Phospho-alpha-D-ribose 1-diphosphate -> Diphosphate + 1-(5-Phosphoribosyl)-ATP in the cytosol. ATP phosphoribosyltransferase (EC 2.4.2.17), encoded by WP_029223133.1.
- H2O + 1-(5-Phosphoribosyl)-ATP -> H+ + Diphosphate + 1-(5-Phosphoribosyl)-AMP in the cytosol. Phosphoribosyl-ATP pyrophosphatase (EC 3.6.1.31), encoded by WP_012604372.1.
- H2O + 1-(5-Phosphoribosyl)-AMP -> 1-(5-Phosphoribosyl)-5-[(5-phosphoribosylamino)methylideneamino]imidazole-4-carboxamide in the cytosol. Phosphoribosyl-AMP cyclohydrolase (EC 3.5.4.19), encoded by WP_012604372.1.
- 1-(5-Phosphoribosyl)-5-[(5-phosphoribosylamino)methylideneamino]imidazole-4-carboxamide <-> 5-[(5-phospho-1-deoxyribulos-1-ylamino)methylideneamino]-1-(5-phosphoribosyl)imidazole-4-carboxamide in the cytosol. 1-(5-phosphoribosyl)-5-[(5-phosphoribosylamino)methylideneamino)imidazole-4-carboxamide isomerase (EC 5.3.1.16), encoded by hisA.
- L-Glutamine + 5-[(5-phospho-1-deoxyribulos-1-ylamino)methylideneamino]-1-(5-phosphoribosyl)imidazole-4-carboxamide -> 5-Amino-1-(5-Phospho-D-ribosyl)imidazole-4-carboxamide + D-erythro-1-(Imidazol-4-yl)glycerol 3-phosphate + L-Glutamate + H+ in the cytosol. Imidazole-glycerol-3-phosphate synthase (EC 4.1.3.-), encoded by WP_012604373.1 and WP_012604375.1.
- D-erythro-1-(Imidazol-4-yl)glycerol 3-phosphate -> H2O + 3-(Imidazol-4-yl)-2-oxopropyl phosphate in the cytosol. Imidazoleglycerol-phosphate dehydratase (EC 4.2.1.19), encoded by WP_012604376.1.
- L-Glutamate + 3-(Imidazol-4-yl)-2-oxopropyl phosphate -> 2-Oxoglutarate + L-Histidinol phosphate in the cytosol. Histidinol-phosphate transaminase (EC 2.6.1.9), encoded by WP_012604377.1.
- H2O + L-Histidinol phosphate -> L-Histidinol + Phosphate in the cytosol. Histidinol-phosphatase (EC 3.1.3.15), encoded by WP_009845603.1 or WP_012604376.1.
- H2O + L-Histidinol + 2 NAD+ -> 3 H+ + L-Histidine + 2 NADH in the cytosol. Histidinol dehydrogenase (EC 1.1.1.23), encoded by WP_012604378.1.
- L-Histidine -> Ammonium + Urocanate in the cytosol. Histidase r (EC 4.3.1.3), encoded by WP_012603412.1 or WP_041472780.1.
- H2O + Urocanate -> 4-Imidazolone-5-propanoate in the cytosol. Urocanase (EC 4.2.1.49), encoded by WP_012603716.1.
- H2O + 4-Imidazolone-5-propanoate -> H+ + N-Formimidoyl-L-glutamate in the cytosol. Imidazolonepropionase (EC 3.5.2.7), encoded by WP_041472782.1.
- H+ + H2O + N-Formimidoyl-L-glutamate -> L-Glutamate + Formamide in the cytosol. Formimidoylglutamase (EC 3.5.3.8), encoded by WP_041472781.1.

Genes: WP_029223133.1, WP_041472781.1, WP_012603412.1, WP_041472780.1, WP_012604378.1, WP_009845603.1, WP_012604376.1, WP_012604377.1, WP_012604373.1, WP_012604375.1, WP_041472782.1, WP_012604372.1, hisA, OCV30_RS04045, WP_012603716.1